Pentose phosphate pathway in Desulfofustis glycolicus DSM 9705

Class: Carbohydrate degradation. Proteins placed by automatic annotation (unreviewed entries).

Sub-pathway: D-glyceraldehyde 3-phosphate and beta-D-fructose 6-phosphate from D-ribose 5-phosphate and D-xylulose 5-phosphate (non-oxidative stage)
Step 2 of 3: transaldolase (EC 2.2.1.2). Genes: tal (SAMN02745124_03716, A0A1M5Y7J3)
  D-sedoheptulose 7-phosphate + D-glyceraldehyde 3-phosphate = D-erythrose 4-phosphate + beta-D-fructose 6-phosphate [RHEA:17053]

Sub-pathway: D-ribulose 5-phosphate from D-glucose 6-phosphate (oxidative stage)
Step 1 of 3: glucose-6-phosphate dehydrogenase (NADP(+)) (EC 1.1.1.49); glucose-6-phosphate dehydrogenase [NAD(P)(+)] (EC 1.1.1.363). Genes: zwf (SAMN02745124_01562, A0A1M5V812)
  D-glucose 6-phosphate + NADP(+) = 6-phospho-D-glucono-1,5-lactone + NADPH + H(+) [RHEA:15841]
Step 2 of 3: 6-phosphogluconolactonase (EC 3.1.1.31). Genes: pgl (SAMN02745124_01561, A0A1M5V7U2)
  6-phospho-D-glucono-1,5-lactone + H2O = 6-phospho-D-gluconate + H(+) [RHEA:12556]
Step 3 of 3: phosphogluconate dehydrogenase (NADP(+)-dependent, decarboxylating) (EC 1.1.1.44). Genes: SAMN02745124_00407 (A0A1M5SKP2)
  6-phospho-D-gluconate + NADP(+) = D-ribulose 5-phosphate + CO2 + NADPH [RHEA:10116]
